L-cysteine biosynthesis in Dissoconium aciculare CBS 342.82

Class: Amino-acid biosynthesis. Proteins placed by automatic annotation (unreviewed entries).

Sub-pathway: L-cysteine from L-homocysteine and L-serine
Step 1 of 2: cystathionine beta-synthase (EC 4.2.1.22). Genes: K489DRAFT_325535 (A0A6J3LVD1)
  L-homocysteine + L-serine = L,L-cystathionine + H2O [RHEA:10112]
